A KEGG organism pathway
Organism: Dipodomys ordii (Ord's kangaroo rat) (Eukaryotes > Animals > Mammals > Rodents)
Projected from a reference pathway through KEGG orthologs, so not all of it need apply to this organism.

## Interactions and regulation (reference wiring, genes placed by orthology)
Key: -> activation, -| inhibition, => induced expression, =| repressed expression, --- binding, -+- dissociation, ..> indirect effect, -/- lost interaction, ... state change.
Lama2/Lama1 --- Dag1
Dag1 --- Dag1
Dag1 --- 105993437 [DMD]
105993437 [DMD] --- Actb/Actg1
Itgb1 group (Itgb1, Itgb3, Itgb4, Itgb6, Itgb7, Itgb8, 105987905 [ITGB5]) --- Actb/Actg1
Dtna --- the complex of Snta1/Sntb2/Sntb1 + Nos1 + 105993437 [DMD]
Cav3 --- Nos1
Tnnc1 --- Tnni3; Tnnt2
Tnnt2 --- Tnni3; Tpm1 group (Tpm1, Tpm2, Tpm4, 105984756 [TPM2], 105981274 [TPM3], 106002414 [TPM3])
Tnni3 --- 105981033 [ACTC1]
105981033 [ACTC1] --- Tpm1 group; Myh7/105992465 [MYH6_7]
Myh7/105992465 [MYH6_7] --- Myl3; Myl2
Mybpc3 --- Myh7/105992465 [MYH6_7]

## Genes
Ace (105998512): angiotensin-converting enzyme [K01283; EC 3.4.15.1]
105998551: angiotensin-converting enzyme-like [K01283; EC 3.4.15.1]
Tnf (105997009): tumor necrosis factor isoform X1 [K03156]
Cacna1c (105991064): voltage-dependent L-type calcium channel subunit alpha-1C [K04850]
Cacna1d (105996591): voltage-dependent L-type calcium channel subunit alpha-1D isoform X1 [K04851]
Cacna1f (105997824): voltage-dependent L-type calcium channel subunit alpha-1F [K04853]
Cacna1s (105986412): voltage-dependent L-type calcium channel subunit alpha-1S [K04857]
Cacna2d1 (105992916): voltage-dependent calcium channel subunit alpha-2/delta-1 [K04858]
Cacna2d2 (105994618): voltage-dependent calcium channel subunit alpha-2/delta-2 [K04859]
Cacna2d3 (105996579): voltage-dependent calcium channel subunit alpha-2/delta-3 [K04860]
Cacna2d4 (105991062): voltage-dependent calcium channel subunit alpha-2/delta-4 [K04861]
Cacnb1 (106002684): voltage-dependent L-type calcium channel subunit beta-1 [K04862]
Cacnb2 (105984496): voltage-dependent L-type calcium channel subunit beta-2 isoform X1 [K04863]
Cacnb3 (105987469): voltage-dependent L-type calcium channel subunit beta-3 isoform X1 [K04864]
Cacnb4 (105993857): voltage-dependent L-type calcium channel subunit beta-4 [K04865]
Cacng1 (106001540): voltage-dependent calcium channel gamma-1 subunit [K04866]
106002210: voltage-dependent calcium channel gamma-1 [K04866]
Cacng2 (105992052): voltage-dependent calcium channel gamma-2 subunit [K04867]
105994343: voltage-dependent calcium channel gamma-2 [K04867]
Cacng3 (105982063): voltage-dependent calcium channel gamma-3 subunit [K04868]
Cacng4 (106003041): voltage-dependent calcium channel gamma-4 subunit [K04869]
Cacng5 (106003047): voltage-dependent calcium channel gamma-5 subunit [K04870]
Cacng6 (105994330): voltage-dependent calcium channel gamma-6 subunit [K04871]
Cacng7 (105994328): voltage-dependent calcium channel gamma-7 subunit [K04872]
Cacng8 (105994226): voltage-dependent calcium channel gamma-8 subunit [K04873]
Ryr2 (105980376): ryanodine receptor 2 [K04962]
Il6 (105991375): interleukin-6 [K05405]
Igf1 (105988510): insulin-like growth factor I isoform X1 [K05459]
Lama2 (105993504): laminin subunit alpha-2 [K05637]
Lama1 (105993774): laminin subunit alpha-1 [K05637]
Actb (105990935): actin, cytoplasmic 1 [K05692]
Actg1 (105998427): actin, cytoplasmic 2 [K05692]
Itgb1 (105980489): integrin beta-1 [K05719]
Slc8a3 (105984265): solute carrier family 8 (sodium/calcium exchanger) [K05849]
Slc8a1 (105986874): solute carrier family 8 (sodium/calcium exchanger) [K05849]
Slc8a2 (105997977): solute carrier family 8 (sodium/calcium exchanger) [K05849]
Atp2a1 (105981966): sarcoplasmic/endoplasmic reticulum calcium ATPase 1 isoform X1 [K05853; EC 7.2.2.10]
Atp2a3 (105983463): sarcoplasmic/endoplasmic reticulum calcium ATPase 3 isoform X1 [K05853; EC 7.2.2.10]
Atp2a2 (105990638): sarcoplasmic/endoplasmic reticulum calcium ATPase 2 [K05853; EC 7.2.2.10]
Tnnc1 (105996590): troponin C, slow skeletal and cardiac muscles [K05865]
Dag1 (105994595): dystroglycan [K06265]
Itga2b (105997503): integrin alpha-IIb [K06476]
Itga1 (105987296): integrin alpha-1 [K06480]
Itga2 (105987295): integrin alpha-2 [K06481]
Itga3 (106003202): integrin alpha-3 [K06482]
Itga4 (105995125): integrin alpha-4 [K06483]
Itga5 (105997953): integrin alpha-5 [K06484]
Itga6 (105994005): integrin alpha-6 [K06485]
Itgav (105995249): integrin alpha-V [K06487]
Itgb3 (105998521): integrin beta-3 [K06493]
Itgb4 (105980088): integrin beta-4 isoform X1 [K06525]
Itga7 (105987121): integrin alpha-7 [K06583]
Itga8 (105984520): integrin alpha-8 [K06584]
Itga9 (105996293): integrin alpha-9 [K06585]
Itga10 (105987066): integrin alpha-10 [K06586]
Itga11 (105982338): integrin alpha-11 [K06587]
105987905: integrin beta 5 [K06588]
Itgb6 (105996530): integrin beta-6 isoform X1 [K06589]
Itgb7 (105997942): integrin beta-7 [K06590]
Itgb8 (105991352): integrin beta-8 [K06591]
Prkaa1 (105987303): 5'-AMP-activated protein kinase catalytic subunit alpha-1 [K07198; EC 2.7.11.31]
Prkaa2 (105989937): 5'-AMP-activated protein kinase catalytic subunit alpha-2 [K07198; EC 2.7.11.31]
Prkab1 (105984345): 5'-AMP-activated protein kinase, regulatory beta subunit [K07199]
Prkab2 (105987103): 5'-AMP-activated protein kinase, regulatory beta subunit [K07199]
Prkag1 (105987563): 5'-AMP-activated protein kinase, regulatory gamma subunit [K07200]
Prkag2 (105993845): 5'-AMP-activated protein kinase, regulatory gamma subunit [K07200]
Prkag3 (106000453): 5'-AMP-activated protein kinase, regulatory gamma subunit [K07200]
Des (105981975): desmin [K07610]
105981274: tropomyosin 3 [K09290]
106002414: tropomyosin 3 [K09290]
Agt (105984546): angiotensinogen [K09821]
Myl2 (105990664): myosin regulatory light chain 2, ventricular/cardiac muscle isoform [K10351]
105993437: dystrophin [K10366]
Tpm1 (105981120): tropomyosin alpha-1 chain isoform X1 [K10373]
105984756: tropomyosin 2 [K10374]
Tpm2 (105993419): tropomyosin beta chain [K10374]
Tpm4 (105994731): tropomyosin alpha-4 chain [K10375]
Tnni3 (105999533): troponin I, cardiac muscle isoform X1 [K12044]
Tnnt2 (105986436): troponin T, cardiac muscle isoform X1 [K12045]
105981033: actin, alpha cardiac muscle [K12314]
Sgcd (105996737): delta-sarcoglycan [K12563]
Sgcg (106003199): gamma-sarcoglycan [K12564]
Sgca (106001762): alpha-sarcoglycan [K12565]
Sgcb (105980215): beta-sarcoglycan [K12566]
Ttn (105994103): titin [K12567; EC 2.7.11.1]
Mybpc3 (105996035): myosin-binding protein C, cardiac-type [K12568]
Emd (106000099): emerin [K12569]
Lmna (105984919): lamin [K12641]
Myl3 (105996264): myosin light chain 3 [K12749]
Cav3 (105981322): caveolin 3 [K12959]
Nos1 (105984213): nitric oxide synthase, brain [K13240; EC 1.14.13.39]
Tgfb1 (106000874): transforming growth factor beta-1 [K13375]
Tgfb2 (105984796): transforming growth factor beta-2 isoform X1 [K13376]
Tgfb3 (105983993): transforming growth factor beta-3 isoform X1 [K13377]
105992465: myosin heavy chain 6/7 [K17751]
Myh7 (105992471): myosin-7 [K17751]
Snta1 (105981494): alpha-1-syntrophin [K24063]
Sntb2 (105983029): LOW QUALITY PROTEIN: beta-2-syntrophin [K24064]
Sntb1 (105997695): LOW QUALITY PROTEIN: beta-1-syntrophin [K24064]
Dtna (105984656): dystrobrevin alpha isoform X1 [K26998]
Sgce (106000591): epsilon-sarcoglycan isoform X1 [K27061]
Sgcz (105992243): zeta-sarcoglycan [K27062]

Name of this pathway: Hypertrophic cardiomyopathy - Dipodomys ordii (Ord's kangaroo rat)
KEGG pathway dord05410
Class: Human Diseases > Cardiovascular disease
